Vesicle trafficking > post-Golgi trafficking > vesicle tethering > RAB-GTPase guanyl-nucleotide exchange
Malus domestica, MapMan bin assignment (PLAZA 5.0)

Identifier: 22.3.4.3
Parent bin: Vesicle trafficking > post-Golgi trafficking > vesicle tethering
Child terms with annotated genes: Vesicle trafficking > post-Golgi trafficking > vesicle tethering > RAB-GTPase guanyl-nucleotide exchange > RAB-H1 GTPase nucleotide exchange factor (LOT) (2)

Vesicle trafficking > post-Golgi trafficking > vesicle tethering > RAB-GTPase guanyl-nucleotide exchange > RAB-H1 GTPase nucleotide exchange factor (LOT) (2):
MD02G1226800 MD07G1086800
